# Protein modification > phosphorylation > TKL protein kinase superfamily > LRR-X protein kinase families > protein kinase (LRR-Xa)

Organism: Saccharum spontaneum
Source: MapMan bin assignment (PLAZA 5.0)

Genes assigned to this bin (8):
Sspon.07G0007910-3D, Sspon.05G0008220-1A, Sspon.05G0008220-2C, Sspon.07G0007910-2B, Sspon.05G0028690-3D, Sspon.05G0028690-1P, Sspon.05G0028690-2C, Sspon.05G0028690-1B

Identifier: 18.4.1.10.1
Parent bin: Protein modification > phosphorylation > TKL protein kinase superfamily > LRR-X protein kinase families
